# Two-component system - Chromobacterium haemolyticum
KEGG pathway chae02020
Organism: Chromobacterium haemolyticum (Prokaryotes > Bacteria > Betaproteobacteria > Chromobacterium)
Projected from a reference pathway through KEGG orthologs, so not all of it need apply to this organism.
Class: Environmental Information Processing > Signal transduction

Interactions and regulation (reference wiring, genes placed by orthology):
* Key: -> activation, -| inhibition, => induced expression, =| repressed expression, --- binding, -+- dissociation, ..> indirect effect, -/- lost interaction, ... state change.
* Orthophosphate is linked to phoR (relation type not given)
* phoR -> armR (phosphorylation)
* armR => CH06BL_30390 [ALP]/CH06BL_30400 [ALP]
* Nitrate/Nitrite is linked to CH06BL_12770 [narX] (relation type not given)
* CH06BL_12770 [narX] -> csrB (phosphorylation)
* csrB =| frdA; CH06BL_31690 [frdB]; CH06BL_31680 [frdC]; CH06BL_31670 [frdD]
* csrB => narG; narH; CH06BL_12720 [narJ]; narI
* Potassium cation is linked to CH06BL_47100 [envZ] (relation type not given)
* CH06BL_47100 [envZ] -> armR (phosphorylation)
* D-Glucose 6-phosphate is linked to CH06BL_13110 [uhpC] (relation type not given)
* CH06BL_36990 [rstB]/CH06BL_41640 [rstB] -> rstA (phosphorylation)
* creC -> CH06BL_20910 [creB] (phosphorylation)
* D-Glucose is linked to CH06BL_15080 [rcsC] group (CH06BL_15080 [rcsC], CH06BL_15590 [rcsC], CH06BL_47600 [rcsC], CH06BL_47610 [rcsC]) (relation type not given)
* L-Noradrenaline/L-Adrenaline -> armS/CH06BL_40300 [qseC]
* armS/CH06BL_40300 [qseC] -> armR (phosphorylation)
* armR => fliC/flaD; fliA; motA/motC
* Potassium cation -> kdpD
* kdpD -> kdpE (phosphorylation)
* kdpE => kdpA; kdpB; kdpC
* tctE -> armR (phosphorylation)
* L-Noradrenaline/L-Adrenaline is linked to armS/CH06BL_40300 [qseC] (relation type not given)
* algZ -> algR (phosphorylation)
* Pyruvate -> CH06BL_12610 [btsS]
* CH06BL_12610 [btsS] -> CH06BL_12620 [btsR] (phosphorylation)
* Pyruvate -> CH06BL_12030 [pyrS]
* CH06BL_12030 [pyrS] -> CH06BL_12020 [pyrR] (phosphorylation)
* CH06BL_12020 [pyrR] => CH06BL_12010 [oxlT]

Genes:
* phoR (CH06BL_43950): phosphate regulon sensor histidine kinase PhoR [K07636; EC 2.7.13.3]
* armR (CH06BL_43960): probable two-component response regulator [K07657]
* CH06BL_30390: alkaline phosphatase [K01077; EC 3.1.3.1]
* CH06BL_30400: alkaline phosphatase [K01077; EC 3.1.3.1]
* phoD (CH06BL_02900): alkaline phosphatase [K01113; EC 3.1.3.1]
* [EC:3.1.3.1]
* eddA (CH06BL_25900): extracelullar DNA degradation protein EddA [K01113; EC 3.1.3.1]
* pstS (CH06BL_36600): phosphate-binding protein PstS [K02040]
* CH06BL_47100: two-component sensor histidine kinase [K07638; EC 2.7.13.3]
* armR (CH06BL_47110): probable two-component response regulator [K07659]
* CH06BL_36990: two-component sensor histidine kinase [K07639; EC 2.7.13.3]
* CH06BL_41640: two-component sensor histidine kinase [K07639; EC 2.7.13.3]
* rstA (CH06BL_36980): DNA-binding response regulator [K07661]
* htrA (CH06BL_14650): peptidase [K04771; EC 3.4.21.107]
* CH06BL_18930: serine protease [K04771; EC 3.4.21.107]
* creC (CH06BL_20920): two-component sensor histidine kinase [K07641; EC 2.7.13.3]
* CH06BL_20910: DNA-binding response regulator [K07663]
* CH06BL_18110: multidrug transporter [K07799]
* CH06BL_42660: RND transporter [K07799]
* CH06BL_18100: resistance-nodulation-cell division (RND) efflux transporter [K07788]
* CH06BL_42670: multidrug transporter [K07788]
* mdtC (CH06BL_18090): multidrug resistance protein MdtC [K07789]
* armS (CH06BL_00570): two-component sensor kinase [K07645; EC 2.7.13.3]
* CH06BL_40300: two-component sensor histidine kinase [K07645; EC 2.7.13.3]
* armR (CH06BL_00560): probable two-component response regulator [K07666]
* armR (CH06BL_40310): probable two-component response regulator [K07666]
* fliC (CH06BL_24580): flagellin [K02406]
* flaD (CH06BL_27150): flagellin [K02406]
* fliC (CH06BL_37150): flagellin [K02406]
* fliC (CH06BL_37160): flagellin [K02406]
* fliA (CH06BL_31830): DNA-directed RNA polymerase sigma-70 factor [K02405]
* fliA (CH06BL_36190): RNA polymerase sigma factor FliA [K02405]
* motA (CH06BL_16910): flagellar motor protein MotA [K02556]
* motA (CH06BL_27990): flagellar motor protein MotA [K02556]
* motA (CH06BL_31820): flagellar motor protein MotA [K02556]
* motC (CH06BL_36200): flagellar motor protein [K02556]
* kdpD (CH06BL_12800): two-component sensor histidine kinase [K07646; EC 2.7.13.3]
* kdpE (CH06BL_12790): DNA-binding response regulator [K07667]
* kdpA (CH06BL_12830): potassium-transporting ATPase potassium-binding subunit [K01546]
* kdpB (CH06BL_12820): potassium-transporting ATPase ATP-binding subunit [K01547; EC 7.2.2.6]
* kdpC (CH06BL_12810): potassium-transporting ATPase KdpC subunit [K01548]
* tctE (CH06BL_10850): sensor histidine kinase [K07649; EC 2.7.13.3]
* armR (CH06BL_10860): probable two-component response regulator [K07774]
* CH06BL_43660: cytochrome oxidase assembly protein [K02259; EC 1.17.99.9]
* dnaA (CH06BL_00010): chromosomal replication initiator protein DnaA [K02313]
* CH06BL_10760: hypothetical protein [K08641; EC 3.4.13.22]
* CH06BL_24310: hypothetical protein [K08641; EC 3.4.13.22]
* CH06BL_06610: hypothetical protein [K07260; EC 3.4.17.14]
* dcuB (CH06BL_31710): anaerobic C4-dicarboxylate transporter [K07792]
* algZ (CH06BL_48150): sigma factor AlgU [K08082; EC 2.7.13.3]
* algR (CH06BL_01740): DNA-binding response regulator [K08083]
* CH06BL_12610: sensor histidine kinase [K27882; EC 2.7.13.3]
* CH06BL_12620: DNA-binding response regulator [K27883]
* CH06BL_12030: sensor histidine kinase [K27884; EC 2.7.13.3]
* CH06BL_12020: DNA-binding response regulator [K27885]
* CH06BL_12010: MFS transporter [K08177]
* CH06BL_12770: nitrate/nitrite sensor protein [K07673; EC 2.7.13.3]
* csrB (CH06BL_12780): probable two-component response regulator, LuxR family [K07684]
* narG (CH06BL_12700): nitrate reductase subunit alpha [K00370; EC 1.7.5.1, 1.7.99.-]
* narH (CH06BL_12710): respiratory nitrate reductase subunit beta [K00371; EC 1.7.5.1, 1.7.99.-]
* narI (CH06BL_12730): nitrate reductase subunit gamma [K00374; EC 1.7.5.1, 1.7.99.-]
* CH06BL_12720: respiratory nitrate reductase subunit delta [K00373]
* frdA (CH06BL_31700): fumarate reductase flavoprotein subunit [K00244; EC 1.3.5.1]
* CH06BL_31690: succinate dehydrogenase iron-sulfur subunit [K00245; EC 1.3.5.1]
* CH06BL_31680: hypothetical protein [K00246]
* CH06BL_31670: putative dehydrogenase [K00247]
* CH06BL_13110: regulatory protein UhpC [K07783]
* CH06BL_15080: hybrid sensor histidine kinase/response regulator [K07677; EC 2.7.13.3]
* CH06BL_15590: hybrid sensor histidine kinase/response regulator [K07677; EC 2.7.13.3]
* CH06BL_47600: hypothetical protein [K07677; EC 2.7.13.3]
* CH06BL_47610: hypothetical protein [K07677; EC 2.7.13.3]
* CH06BL_15090: DNA-binding response regulator [K07687]
* CH06BL_15600: DNA-binding response regulator [K07687]
* CH06BL_41770: DNA-binding response regulator [K07687]
* CH06BL_47590: DNA-binding response regulator [K07687]
* CH06BL_26960: hypothetical protein [K07679; EC 2.7.13.3]
* CH06BL_41760: hypothetical protein [K07679; EC 2.7.13.3]
* CH06BL_42000: hypothetical protein [K07679; EC 2.7.13.3]
* CH06BL_42880: hypothetical protein [K07679; EC 2.7.13.3]
* CH06BL_25860: hypothetical protein [K01467; EC 3.5.2.6]
